Protein biosynthesis > mRNA quality control > NMD Nonsense-Mediated Decay > SMG1C protein kinase complex
Eucalyptus grandis, MapMan bin assignment (PLAZA 5.0)

Identifier: 17.3.2.2
Parent bin: Protein biosynthesis > mRNA quality control > NMD Nonsense-Mediated Decay
Child terms with annotated genes: Protein biosynthesis > mRNA quality control > NMD Nonsense-Mediated Decay > SMG1C protein kinase complex > kinase component SMG1 (1); Protein biosynthesis > mRNA quality control > NMD Nonsense-Mediated Decay > SMG1C protein kinase complex > component SMG8 (1); Protein biosynthesis > mRNA quality control > NMD Nonsense-Mediated Decay > SMG1C protein kinase complex > component SMG9 (1)

Protein biosynthesis > mRNA quality control > NMD Nonsense-Mediated Decay > SMG1C protein kinase complex > kinase component SMG1 (1):
- LOC104420534 (uncharacterized LOC104420534)

Protein biosynthesis > mRNA quality control > NMD Nonsense-Mediated Decay > SMG1C protein kinase complex > component SMG8 (1):
- LOC104421230 (uncharacterized LOC104421230)

Protein biosynthesis > mRNA quality control > NMD Nonsense-Mediated Decay > SMG1C protein kinase complex > component SMG9 (1):
LOC104424279
